S-adenosyl-L-methionine biosynthesis in Methanosarcina barkeri MS

Class: Amino-acid biosynthesis. Proteins placed by automatic annotation (unreviewed entries).

Sub-pathway: S-adenosyl-L-methionine from L-methionine
Step 1 of 1: methionine adenosyltransferase (EC 2.5.1.6). Genes: mat (MSBRM_0240, A0A0E3QRS9)
  L-methionine + ATP + H2O = S-adenosyl-L-methionine + phosphate + diphosphate [RHEA:21080]

Not placed at a step:
Member: S-methyl-5'-thioadenosine deaminase (EC 3.5.4.31); S-adenosylhomocysteine deaminase (EC 3.5.4.28); 5'-deoxyadenosine deaminase (EC 3.5.4.41); adenosine deaminase (EC 3.5.4.4). Genes: dadD (MSBRM_2087, A0A0E3QWJ6)
  S-methyl-5'-thioadenosine + H2O + H(+) = S-methyl-5'-thioinosine + NH4(+) [RHEA:25025]
  S-adenosyl-L-homocysteine + H2O + H(+) = S-inosyl-L-homocysteine + NH4(+) [RHEA:20716]
  5'-deoxyadenosine + H2O + H(+) = 5'-deoxyinosine + NH4(+) [RHEA:42892]
  adenosine + H2O + H(+) = inosine + NH4(+) [RHEA:24408]
Member: S-inosyl-L-homocysteine hydrolase (EC 3.13.1.9). Genes: MSBRM_2086 (A0A0E3QUY5)
  S-inosyl-L-homocysteine + H2O = L-homocysteine + inosine [RHEA:59828]
